CDP-diacylglycerol biosynthesis in Agrococcus jejuensis

Class: Phospholipid metabolism. Proteins placed by automatic annotation (unreviewed entries).

Sub-pathway: CDP-diacylglycerol from sn-glycerol 3-phosphate
Step 3 of 3: phosphatidate cytidylyltransferase (EC 2.7.7.41). Genes: SAMN04489720_2963 (A0A1G8GJQ1)
  a 1,2-diacyl-sn-glycero-3-phosphate + CTP + H(+) = a CDP-1,2-diacyl-sn-glycerol + diphosphate [RHEA:16229]
